A KEGG organism pathway
Organism: Augochlora pura (Eukaryotes > Animals > Insects > Hymenoptera)
Genes are placed on KEGG's reference pathway by orthology. The organism may not use every step.
Only part of this genome's gene assignments is listed here.

Reaction sequence 1 (genes listed for only part of it)
1. (Glc)3 (GlcNAc)2 (Man)9 (Asn)1 => (Glc)2 (GlcNAc)2 (Man)9 (Asn)1. Reaction R05979.
2. (Glc)2 (GlcNAc)2 (Man)9 (Asn)1 => (Glc)1 (GlcNAc)2 (Man)9 (Asn)1. H2O + G00171 <=> D-Glucose + G00010 (R05980, EC 3.2.1.207). Catalysed by mannosyl-oligosaccharide alpha-1,3-glucosidase: Gcs2alpha (144475623).
3. (Glc)1 (GlcNAc)2 (Man)9 (Asn)1 => (GlcNAc)2 (Man)9 (Asn)1. H2O + G00010 <=> D-Glucose + G00011 (R05981, EC 3.2.1.207). Catalysed by mannosyl-oligosaccharide alpha-1,3-glucosidase: Gcs2alpha.
4. (GlcNAc)2 (Man)9 (Asn)1 => (GlcNAc)2 (Man)8 (Asn)1. H2O + G00011 <=> D-Mannose + G10694 (R06722, EC 3.2.1.209). Catalysed by endoplasmic reticulum Man9GlcNAc2 1,2-alpha-mannosidase: Alpha-man-ib (144468862).
5. (GlcNAc)2 (Man)8 (Asn)1 => (GlcNAc)2 (Man)5 (Asn)1. Reaction R12479.

Further reactions
(GlcNAc)2 (Man)1 (PP-Dol)1 => (GlcNAc)2 (Man)2 (PP-Dol)1. GDP-D-mannose + G00003 <=> GDP + G00004 (R05973, EC 2.4.1.132). Catalysed by alpha-1,3/alpha-1,6-mannosyltransferase: Alg2 (144468986).
(GlcNAc)2 (Man)2 (PP-Dol)1 => (GlcNAc)2 (Man)3 (PP-Dol)1. GDP-D-mannose + G00004 <=> GDP + G00005 (R06238, EC 2.4.1.257). Catalysed by alpha-1,3/alpha-1,6-mannosyltransferase: Alg2.
(GlcNAc)2 (Man)3 (PP-Dol)1 => (GlcNAc)2 (Man)4 (PP-Dol)1. G00005 + GDP-D-mannose <=> G10526 + GDP (R06127, EC 2.4.1.131). Catalysed by alpha-1,2-mannosyltransferase: Alg11 (144477077).
(GlcNAc)2 (Man)4 (PP-Dol)1 => (GlcNAc)2 (Man)5 (PP-Dol)1. G10526 + GDP-D-mannose <=> G00006 + GDP (R06128, EC 2.4.1.131). Catalysed by alpha-1,2-mannosyltransferase: Alg11.
(GlcNAc)2 (Man)6 (PP-Dol)1 => (GlcNAc)2 (Man)7 (PP-Dol)1. Dolichyl phosphate D-mannose + G10595 <=> Dolichyl phosphate + G10596 (R06259, EC 2.4.1.259). Catalysed by alpha-1,2-mannosyltransferase: Alg9 (144468844).
(GlcNAc)2 (Man)8 (PP-Dol)1 => (GlcNAc)2 (Man)9 (PP-Dol)1. Dolichyl phosphate D-mannose + G10597 <=> Dolichyl phosphate + G00007 (R06261, EC 2.4.1.261). Catalysed by alpha-1,2-mannosyltransferase: Alg9.
(GlcNAc)3 (Man)5 (Asn)1 => (GlcNAc)3 (Man)3 (Asn)1. G00013 + 2 H2O <=> G00014 + 2 alpha-D-Mannose (R05984, EC 3.2.1.114). Catalysed by alpha-mannosidase II: Alpha-man-iia (144470458).
(GlcNAc)4 (Man)3 (Asn)1 => (GlcNAc)5 (Man)3 (Asn)1. UDP-N-acetyl-D-glucosamine + G00015 <=> UDP + G00019 (R05986, EC 2.4.1.144). Catalysed by beta-1,4-mannosyl-glycoprotein beta-1,4-N-acetylglucosaminyltransferase: Mgat3 (144473809).
(GlcNAc)4 (Man)3 (Asn)1 => (GlcNAc)5 (Man)3 (Asn)1. UDP-N-acetyl-D-glucosamine + G00015 <=> UDP + G00020 (R05987, EC 2.4.1.145). Catalysed by alpha-1,3-mannosylglycoprotein beta-1,4-N-acetylglucosaminyltransferase A/B: Mgat4a (144472149).
(GlcNAc)4 (Man)3 (Asn)1 => Core fucose. GDP-L-fucose + G00015 <=> GDP + Core fucose (R05988, EC 2.4.1.68). Catalysed by glycoprotein 6-alpha-L-fucosyltransferase: Fuct6 (144471647).
(Glc)3 (GlcNAc)2 (Man)9 (PP-Dol)1 + Protein asparagine => Dolichyl diphosphate + (Glc)3 (GlcNAc)2 (Man)9 (Asn)1. Protein asparagine + G00008 <=> Dolichyl diphosphate + G00009 (R05976, EC 2.4.99.18). Catalysed by dolichyl-diphosphooligosaccharide---protein glycosyltransferase subunit 4: 144469237; dolichyl-diphosphooligosaccharide---protein glycosyltransferase: Stt3a (144474728), Stt3b (144477657); dolichyl-diphosphooligosaccharide---protein glycosyltransferase subunit 1 (ribophorin I): 144469814; dolichyl-diphosphooligosaccharide---protein glycosyltransferase subunit DAD1/OST2: Dad1 (144472640); dolichyl-diphosphooligosaccharide---protein glycosyltransferase subunit DDOST/WBP1: Ost48 (144473091); dolichyl-diphosphooligosaccharide---protein glycosyltransferase subunit MAGT1/TUSC3: Ostgamma (144478917); oligosaccharyltransferase complex subunit OSTC: 144470861; transmembrane protein 258: Kud (144473043).
(GlcNAc)2 (Man)5 (Asn)1 => (GlcNAc)3 (Man)5 (Asn)1. UDP-N-acetyl-D-glucosamine + G00012 <=> UDP + G00013 (R05983, EC 2.4.1.101). Catalysed by alpha-1,3-mannosyl-glycoprotein beta-1,2-N-acetylglucosaminyltransferase: Mgat1 (144471924).
Dolichyl diphosphate => Dolichyl phosphate. Dolichyl diphosphate + H2O <=> Dolichyl phosphate + Orthophosphate (R01004, EC 3.6.1.43). Catalysed by dolichyldiphosphatase: 144468519.

Name of this pathway: N-Glycan biosynthesis - Augochlora pura
KEGG pathway apur00510
Class: Metabolism > Glycan biosynthesis and metabolism

N-glycans or asparagine-linked glycans are major constituents of glycoproteins in eukaryotes. N-glycans are covalently attached to asparagine with the consensus sequence of Asn-X-Ser/Thr by an N-glycosidic bond, GlcNAc b1- Asn. Biosynthesis of N-glycans begins on the cytoplasmic face of the ER membrane with the transferase reaction of UDP-GlcNAc and the lipid-like precursor P-Dol (dolichol phosphate) to generate GlcNAc a1- PP-Dol. After sequential addition of monosaccharides by ALG glycosyltransferases, the N-glycan precursor is attached by the OST (oligosaccharyltransferase) complex to the polypeptide chain that is being synthesized and translocated through the ER membrane. The protein-bound N-glycan precursor is subsequently trimmed, extended, and modified in the ER and Golgi by a complex series of reactions catalyzed by membrane-bound glycosidases and glycosyltransferases. N-glycans thus synthesized are classified into three types: high-mannose type, complex type, and hybrid type. Defects in N-glycan biosynthesis lead to a variety of human diseases known as congenital disorders of glycosylation.
